Organism: Rattus norvegicus (translated from human by orthology)
Evidence: text mining, prediction, high-throughput screens or automatic expansion of pathway diagrams; not curated as such by hand

Text-mined or predicted regulation:
- Transcription factors without a cited paper, each regulates transcription of [this gene product]: A0A8I5ZMQ8, Egr1, Esr1, Ets1, Fos, Foxa1, Gata3, Spi1, Tfap2c [PAZAR, DoRothEA confidence D]; A6HIJ2, A6IQQ6, Pou2f1 [ReMap, DoRothEA confidence D]; E2f4 [JASPAR, PAZAR, DoRothEA confidence C]; Hnf4a [HOCOMOCO, JASPAR, PAZAR, DoRothEA confidence C]

Target: Cmc1
Identifier: D3ZTN2